KDO(2)-lipid A biosynthesis in Acerihabitans arboris

Class: Glycolipid biosynthesis. Proteins placed by automatic annotation (unreviewed entries).

Sub-pathway: KDO(2)-lipid A from CMP-3-deoxy-D-manno-octulosonate and lipid IV(A)
Step 3 of 4: Kdo2-lipid IVA acyltransferase (EC 2.3.1.241). Genes: lpxL (GRH90_04040, A0A845SG58), lpxL (GRH90_16850, A0A845SH13)
  an alpha-Kdo-(2->4)-alpha-Kdo-(2->6)-lipid IVA + a fatty acyl-[ACP] = an alpha-Kdo-(2->4)-alpha-Kdo-(2->6)-(acyl)-lipid IVA + holo-[ACP] [RHEA:69396]
Step 4 of 4: acyl-Kdo2-lipid IVA acyltransferase (EC 2.3.1.243). Genes: lpxM (GRH90_07275, A0A845SCF4)
  an alpha-Kdo-(2->4)-alpha-Kdo-(2->6)-(acyl)-lipid IVA + a fatty acyl-[ACP] = an alpha-Kdo-(2->4)-alpha-Kdo-(2->6)-lipid A + holo-[ACP] [RHEA:69400]

Not placed at a step:
Other members. Genes: acpP (GRH90_03955, A0A845SEX7)
